Organism: Xylanibacter rarus. Proteins placed by automatic annotation (unreviewed entries).

Sub-pathway: 2-hydroxy-3-oxobutyl phosphate from D-ribulose 5-phosphate
Step 1 of 1: 3,4-dihydroxy-2-butanone-4-phosphate synthase (EC 4.1.99.12); GTP cyclohydrolase II (EC 3.5.4.25). Genes: ribBA (ACU52_00090, A0A8E1QZL4)
  D-ribulose 5-phosphate = (2S)-2-hydroxy-3-oxobutyl phosphate + formate + H(+) [RHEA:18457]
  GTP + 4 H2O = 2,5-diamino-6-hydroxy-4-(5-phosphoribosylamino)-pyrimidine + formate + 2 phosphate + 3 H(+) [RHEA:23704]

Sub-pathway: riboflavin from 2-hydroxy-3-oxobutyl phosphate and 5-amino-6-(D-ribitylamino)uracil
Step 1 of 2: 6,7-dimethyl-8-ribityllumazine synthase (EC 2.5.1.78). Genes: ribH (ACU52_07235, A0A8E1QXP5)
  (2S)-2-hydroxy-3-oxobutyl phosphate + 5-amino-6-(D-ribitylamino)uracil = 6,7-dimethyl-8-(1-D-ribityl)lumazine + phosphate + 2 H2O + H(+) [RHEA:26152]

Not placed at a step:
Other members. Genes: ACU52_06730 (A0A8E1URX9)

Pathway: riboflavin biosynthesis (cofactor biosynthesis) in Xylanibacter rarus.
